Organism: Larkinella terrae. Proteins placed by automatic annotation (unreviewed entries).

Sub-pathway: UDP-alpha-D-glucuronate from UDP-alpha-D-glucose
Step 1 of 1: UDP-glucose 6-dehydrogenase (EC 1.1.1.22). Genes: GJJ30_05990 (A0A7K0EH90), GJJ30_09755 (A0A7K0EJ40), GJJ30_29890 (A0A7K0EUQ4)
  UDP-alpha-D-glucose + 2 NAD(+) + H2O = UDP-alpha-D-glucuronate + 2 NADH + 3 H(+) [RHEA:23596]

Pathway: UDP-alpha-D-glucuronate biosynthesis (nucleotide-sugar biosynthesis) in Larkinella terrae.
